Organism: Muricoccus pecuniae. Proteins placed by automatic annotation (unreviewed entries).

Sub-pathway: glutaryl-CoA from L-lysine
Step 6 of 6: dihydrolipoyllysine-residue succinyltransferase (EC 2.3.1.61). Genes: FHS87_001237 (A0A840YAX9)
  N(6)-[(R)-dihydrolipoyl]-L-lysyl-[protein] + succinyl-CoA = N(6)-[(R)-S(8)-succinyldihydrolipoyl]-L-lysyl-[protein] + CoA [RHEA:15213]

Pathway: L-lysine degradation via saccharopine pathway (amino-acid degradation) in Muricoccus pecuniae.
